One subsystem of EMBL GEMs Burkholderia gladioli ATCC 10248, a genome-scale metabolic model of Burkholderia gladioli ATCC 10248: 13 reactions and 4 genes.
The model file names no subsystems; reactions are grouped by the subsystem or pathway that their identifiers have in BiGG, VMH, KEGG or MetaCyc, so a group may be only a fragment of its pathway.

- 3 H+ + (S)-Methylmalonyl-CoA + 2 NADPH + Arachidic acid → CO2 + CoA + H2O + 2 NADP+ + Methyl behenic acid in the cytosol. FASm220, encoded by WP_036048114.1.
- 3 H+ + (S)-Methylmalonyl-CoA + 2 NADPH + Methyl behenic acid → CO2 + CoA + H2O + 2 NADP+ + Dimethyl lignoceric acid in the cytosol. FASm240, encoded by WP_036048114.1.
- 3 H+ + (S)-Methylmalonyl-CoA + 2 NADPH + Dimethyl lignoceric acid → CO2 + CoA + H2O + 2 NADP+ + Tri-methyl hexacosanoate in the cytosol. FASm260, encoded by WP_036048114.1.
- 3 H+ + (S)-Methylmalonyl-CoA + 2 NADPH + Tri-methyl hexacosanoate → CO2 + CoA + H2O + 2 NADP+ + Tetra-methyl octacosanoate in the cytosol. FASm280, encoded by WP_036048114.1.
- 2 H+ + 2 Tetra-methyl octacosanoate + Phthiocerol A → 2 H2O + Phthiocerol dimycocerosate A (Mtb) in the cytosol. PDIMAS, encoded by WP_036051551.1.
- 5 L Glutamyl L alanine → L-Alanine + 5-Oxoproline in the cytosol. GGLUCT2, no gene assigned.
- Acyl carrier protein + Arachidyl coenzyme A ⇌ CoA + Eicosanoyl-ACP (n-C20:0) in the cytosol. ARACHTA, no gene assigned.
- 14 H+ + 2 Malonyl-CoA + 2 (S)-Methylmalonyl-CoA + 10 NADPH + Eicosanoyl-ACP (n-C20:0) → 2 CO2 + 4 CoA + 5 H2O + 10 NADP+ + Phthiocerol precursor bound ACP in the cytosol. PREPTHS, encoded by WP_036048114.1 and WP_052409215.1.
- H2O + Phthiocerol precursor bound ACP → Acyl carrier protein + H+ + Phthiocerol precursor in the cytosol. PREPHACPH, encoded by WP_036051419.1.
- Acyl carrier protein + Phthiocerol precursor bound coenzyme A ⇌ CoA + Phthiocerol precursor bound ACP in the cytosol. PREPTTA, no gene assigned.
- ATP + CoA + Phthiocerol precursor → AMP + Diphosphate + Phthiocerol precursor bound coenzyme A in the cytosol. FACOALPREPH, encoded by WP_036051551.1.
- H+ + Phthiocerol precursor → CO2 + Phthiodolone in the cytosol. PHTHDLS, no gene assigned.
- S-Adenosyl-L-methionine + NADPH + Phthiodolone → S-Adenosyl-L-homocysteine + NADP+ + Phthiocerol A in the cytosol. PHTHS, no gene assigned.

Subsystem: Membrane Metabolism